RNA processing > RNA 3'-end processing > snRNA maturation > DSP snRNA processing complex > component DSP3/SIEL
Triticum turgidum, MapMan bin assignment (PLAZA 5.0)

Identifier: 16.3.2.1.3
Parent bin: RNA processing > RNA 3'-end processing > snRNA maturation > DSP snRNA processing complex

Genes assigned to this bin (5):
TRITD3Bv1G188600, TRITD4Bv1G123480, TRITD6Av1G160390, TRITD4Av1G047780, TRITD6Av1G160400
